Mycolic acid biosynthesis in Micropruina glycogenica

Class: Lipid metabolism. Proteins placed by automatic annotation (unreviewed entries).

Member: enoyl-[acyl-carrier-protein] reductase (NADH) (EC 1.3.1.9). Genes: inhA (MPLG2_2007, A0A2N9JHX2)
  a 2,3-saturated acyl-[ACP] + NAD(+) = a (2E)-enoyl-[ACP] + NADH + H(+) [RHEA:10240]
